MapMan bin: Solute transport > channels > VIC superfamily > voltage-gated potassium cation channel (AKT/SKOR/GORK)
Species: Lupinus albus
Database: MapMan bin assignment (PLAZA 5.0)
Identifier: 24.3.2.2
Parent bin: Solute transport > channels > VIC superfamily

Genes assigned to this bin (10):
- Lalb_Chr08g0243701
- Lalb_Chr08g0243891
- Lalb_Chr10g0104251
- Lalb_Chr12g0197711
- Lalb_Chr13g0302111
- Lalb_Chr15g0086871
- Lalb_Chr17g0346031
- Lalb_Chr18g0055491
- Lalb_Chr18g0060951
- Lalb_Chr22g0361561
